Organism: Corynebacterium silvaticum. Proteins placed by automatic annotation (unreviewed entries).

Sub-pathway: L-homoserine from L-aspartate
Step 1 of 3: aspartate kinase (EC 2.7.2.4). Genes: CBE74_01310 (A0A7Y4LIJ1)
  L-aspartate + ATP = 4-phospho-L-aspartate + ADP [RHEA:23776]
Step 2 of 3: aspartate-semialdehyde dehydrogenase (EC 1.2.1.11). Genes: asd (CBE74_01320, A0A7Y4LIH3)
  L-aspartate 4-semialdehyde + phosphate + NADP(+) = 4-phospho-L-aspartate + NADPH + H(+) [RHEA:24284]
Step 3 of 3: homoserine dehydrogenase (EC 1.1.1.3). Genes: CBE74_05065 (A0A7Y4P9C5)
  L-homoserine + NAD(+) = L-aspartate 4-semialdehyde + NADH + H(+) [RHEA:15757]
  L-homoserine + NADP(+) = L-aspartate 4-semialdehyde + NADPH + H(+) [RHEA:15761]

Sub-pathway: L-methionine from L-homocysteine (MetH route)
Step 1 of 1: methionine synthase (EC 2.1.1.13). Genes: metH (CBE74_06310, A0A7U5HLV3)
  (6S)-5-methyl-5,6,7,8-tetrahydrofolate + L-homocysteine = (6S)-5,6,7,8-tetrahydrofolate + L-methionine [RHEA:11172]

Sub-pathway: O-acetyl-L-homoserine from L-homoserine
Step 1 of 1: homoserine O-acetyltransferase (EC 2.3.1.31). Genes: metXA (CBE74_02735, A0A7U5K8Q6)
  L-homoserine + acetyl-CoA = O-acetyl-L-homoserine + CoA [RHEA:13701]

Pathway: L-methionine biosynthesis via de novo pathway (amino-acid biosynthesis) in Corynebacterium silvaticum.
